Organism: Solilutibacter pythonis. Proteins placed by automatic annotation (unreviewed entries).

Member: long-chain-acyl-CoA dehydrogenase (EC 1.3.8.8); medium-chain acyl-CoA dehydrogenase (EC 1.3.8.7). Genes: EBB59_11560 (A0A3M2HL51)
  a long-chain 2,3-saturated fatty acyl-CoA + oxidized [electron-transfer flavoprotein] + H(+) = a long-chain (2E)-enoyl-CoA + reduced [electron-transfer flavoprotein] [RHEA:17721]
  a medium-chain 2,3-saturated fatty acyl-CoA + oxidized [electron-transfer flavoprotein] + H(+) = a medium-chain (2E)-enoyl-CoA + reduced [electron-transfer flavoprotein] [RHEA:14477]
Member: 3-hydroxyacyl-CoA dehydrogenase (EC 1.1.1.35). Genes: EBB59_07445 (A0A3M2HXT7), EBB59_00670 (A0A3M2I4A1)
  a (3S)-3-hydroxyacyl-CoA + NAD(+) = a 3-oxoacyl-CoA + NADH + H(+) [RHEA:22432]

Pathway: fatty acid beta-oxidation (lipid metabolism) in Solilutibacter pythonis.
